Riboflavin/FAD biosynthesis in Pectobacterium parmentieri SCC3193

Genome GCF_000260925.1 (Gammaproteobacteria); 7 of 12 orthologous groups present.

- ribA, GTP cyclohydrolase II (COG0807; EC 3.5.4.25): W5S_RS12750 (WP_005972518.1, 197 aa)
- RibD1, Diaminohydroxyphosphoribosylaminopyrimidine deaminase (COG0117; EC 3.5.4.26): W5S_RS15940 (WP_162939959.1, 362 aa)
- RibD2, 5-amino-6-(5-phosphoribosylamino)uracil reductase (COG1985; EC 1.1.1.193): W5S_RS15940 (WP_162939959.1, 362 aa)
- RibB, 3,4-dihydroxy-2-butanone 4-phosphate synthase (COG0108; EC 4.1.99.12): W5S_RS04460 (WP_012822736.1, 217 aa)
- RibE, 6,7-dimethyl-8-ribityllumazine synthase (COG0054; EC 2.5.1.78): W5S_RS15935 (WP_014700846.1, 158 aa)
- RibC, Riboflavin synthase (COG0307; EC 2.5.1.9): W5S_RS12845 (WP_014700294.1, 211 aa)
- RibF1, FAD synthase (COG0196; EC 2.7.7.2): W5S_RS19375 (WP_014701499.1, 313 aa)
Not found in this genome: gch3 (COG2429), ArfB (COG1402), RibCA (COG1731), RifK (COG1339), RibL (COG0615)
